Pyridoxine 5'-phosphate biosynthesis in Marinobacter subterrani

Class: Cofactor biosynthesis. Proteins placed by automatic annotation (unreviewed entries).

Sub-pathway: pyridoxine 5'-phosphate from D-erythrose 4-phosphate
Step 2 of 5: 4-phosphoerythronate dehydrogenase (EC 1.1.1.290). Genes: pdxB (Msub_10931, A0A0J7J986)
  4-phospho-D-erythronate + NAD(+) = (R)-3-hydroxy-2-oxo-4-phosphooxybutanoate + NADH + H(+) [RHEA:18829]
Step 3 of 5: phosphoserine transaminase (EC 2.6.1.52). Genes: serC (Msub_10271, A0A0J7LZ03)
  O-phospho-L-serine + 2-oxoglutarate = 3-phosphooxypyruvate + L-glutamate [RHEA:14329]
  4-(phosphooxy)-L-threonine + 2-oxoglutarate = (R)-3-hydroxy-2-oxo-4-phosphooxybutanoate + L-glutamate [RHEA:16573]
Step 4 of 5: 4-hydroxythreonine-4-phosphate dehydrogenase (EC 1.1.1.262). Genes: pdxA (Msub_12773, A0A0J7JFA0)
  4-(phosphooxy)-L-threonine + NAD(+) = 3-amino-2-oxopropyl phosphate + CO2 + NADH [RHEA:32275]
Step 5 of 5: pyridoxine 5'-phosphate synthase (EC 2.6.99.2). Genes: pdxJ (Msub_11373, A0A0J7JB83)
  3-amino-2-oxopropyl phosphate + 1-deoxy-D-xylulose 5-phosphate = pyridoxine 5'-phosphate + phosphate + 2 H2O + H(+) [RHEA:15265]
